Glycine biosynthesis in Aurantiacibacter luteus

Class: Amino-acid biosynthesis. Proteins placed by automatic annotation (unreviewed entries).

Sub-pathway: glycine from L-serine
Step 1 of 1: glycine hydroxymethyltransferase (EC 2.1.2.1). Genes: glyA (AAW00_04110, A0A0G9N234)
  (6R)-5,10-methylene-5,6,7,8-tetrahydrofolate + glycine + H2O = (6S)-5,6,7,8-tetrahydrofolate + L-serine [RHEA:15481]
